N-acetylneuraminate metabolism in Propioniferax innocua

Class: Amino-sugar metabolism. Proteins placed by automatic annotation (unreviewed entries).

Member: N-acylneuraminate cytidylyltransferase (EC 2.7.7.43). Genes: FB460_0062 (A0A542ZPJ5)
  an N-acylneuraminate + CTP = a CMP-N-acyl-beta-neuraminate + diphosphate [RHEA:11344]
